One subsystem of EMBL GEMs Xenorhabdus koppenhoeferi DSM 18168, a genome-scale metabolic model of Xenorhabdus koppenhoeferi DSM 18168: 36 reactions and 49 genes.
The model file names no subsystems; reactions are grouped by the subsystem or pathway that their identifiers have in BiGG, VMH, KEGG or MetaCyc, so a group may be only a fragment of its pathway.

1. ATP synthase (four protons for one ATP) (periplasm), EC 3.6.3.14
   ADP [cytosol] + Phosphate [cytosol] + 4 H+ [periplasm] → ATP [cytosol] + 3 H+ [cytosol] + H2O [cytosol]
   Genes: (WP_010846128.1 and WP_010846129.1 and WP_092553360.1 and WP_092553363.1 and WP_092553366.1 and WP_092553369.1 and WP_092553372.1 and WP_092553375.1) or (WP_010846128.1 and WP_010846129.1 and WP_092553360.1 and WP_092553363.1 and WP_092553366.1 and WP_092553369.1 and WP_092553372.1 and WP_092553375.1 and WP_092553378.1)

2. Cytochrome oxidase bd (ubiquinol-8: 2 protons)
   2 H+ [cytosol] + 0.5 O2 [cytosol] + Ubiquinol-8 [cytosol] → H2O [cytosol] + Ubiquinone-8 [cytosol] + 2 H+ [extracellular space]
   Genes: WP_092552495.1 and WP_092552498.1

3. Cytochrome oxidase bd (ubiquinol-8: 2 protons) (periplasm)
   2 H+ [cytosol] + 0.5 O2 [cytosol] + Ubiquinol-8 [cytosol] → H2O [cytosol] + Ubiquinone-8 [cytosol] + 2 H+ [periplasm]
   Genes: WP_092552495.1 and WP_092552498.1

4. Cytochrome oxidase bo3 (ubiquinol-8: 2.5 protons)
   2.5 H+ [cytosol] + 0.5 O2 [cytosol] + Ubiquinol-8 [cytosol] → H2O [cytosol] + Ubiquinone-8 [cytosol] + 2.5 H+ [extracellular space]
   Genes: WP_092548292.1 and WP_092548295.1 and WP_092548298.1 and WP_092548301.1

5. Cytochrome oxidase bo3 (ubiquinol-8: 4 protons) (periplasm)
   4 H+ [cytosol] + 0.5 O2 [cytosol] + Ubiquinol-8 [cytosol] → H2O [cytosol] + Ubiquinone-8 [cytosol] + 4 H+ [periplasm]
   Genes: WP_092548292.1 and WP_092548295.1 and WP_092548298.1 and WP_092548301.1

6. Formate dehydrogenase (quinone-8: 2 protons), EC 1.2.2.1
   Formate [cytosol] + 3 H+ [cytosol] + Ubiquinone-8 [cytosol] → CO2 [cytosol] + Ubiquinol-8 [cytosol] + 2 H+ [extracellular space]
   Genes: WP_092553531.1 and WP_092553534.1 and WP_092553537.1

7. Formate dehydrogenase (quinone-8) (periplasm)
   2 H+ [cytosol] + Ubiquinone-8 [cytosol] + Formate [periplasm] → Ubiquinol-8 [cytosol] + CO2 [periplasm] + H+ [periplasm]
   Genes: (WP_092553531.1 and WP_092553534.1) or (WP_092553531.1 and WP_092553537.1) or (WP_092553531.1 and WP_092553534.1 and WP_092553537.1)

8. Formate dehydrogenase (quinone-8) (periplasm), EC 1.2.2.1
   2 H+ [cytosol] + Ubiquinone-8 [cytosol] + Formate [periplasm] → CO2 [cytosol] + Ubiquinol-8 [cytosol] + H+ [periplasm]
   Genes: WP_092553531.1 and WP_092553534.1 and WP_092553537.1

9. Glycerol-3-phosphate dehydrogenase (ubiquinone-8)
   Glycerol 3-phosphate + Ubiquinone-8 → Dihydroxyacetone phosphate + Ubiquinol-8  (cytosol)
   Genes: WP_092552632.1

10. D-lactate dehydrogenase
   D-Lactate + Ubiquinone-8 → Pyruvate + Ubiquinol-8  (cytosol)
   Genes: WP_092549510.1

11. L-Lactate dehydrogenase (ubiquinone), EC 1.1.2.3
   L-Lactate + Ubiquinone-8 → Pyruvate + Ubiquinol-8  (cytosol)
   Genes: WP_092547595.1

12. NADH dehydrogenase (ubiquinone-8 & 3 protons), EC 1.6.5.3
   4 H+ [cytosol] + NADH [cytosol] + Ubiquinone-8 [cytosol] → NAD+ [cytosol] + Ubiquinol-8 [cytosol] + 3 H+ [extracellular space]
   Genes: WP_045958195.1 and WP_092548857.1 and WP_092548860.1 and WP_092548863.1 and WP_092548866.1 and WP_092548869.1 and WP_092548873.1 and WP_092548876.1 and WP_092548879.1 and WP_092548882.1 and WP_092548886.1 and WP_092548889.1 and WP_092548950.1

13. NADH dehydrogenase (ubiquinone-8 & 3 protons) (periplasm), EC 1.6.5.3
   4 H+ [cytosol] + NADH [cytosol] + Ubiquinone-8 [cytosol] → NAD+ [cytosol] + Ubiquinol-8 [cytosol] + 3 H+ [periplasm]
   Genes: WP_045958195.1 and WP_092548857.1 and WP_092548860.1 and WP_092548863.1 and WP_092548866.1 and WP_092548869.1 and WP_092548873.1 and WP_092548876.1 and WP_092548879.1 and WP_092548882.1 and WP_092548886.1 and WP_092548889.1 and WP_092548950.1

14. NADH dehydrogenase (ubiquinone-8 )
   H+ + NADH + Ubiquinone-8 → NAD+ + Ubiquinol-8  (cytosol)
   Genes: WP_092549444.1

15. NADPH Quinone Reductase (Ubiquinone-8)
   H+ + NADPH + Ubiquinone-8 → NADP+ + Ubiquinol-8  (cytosol)
   Genes: WP_092553778.1

16. NAD transhydrogenase, EC 1.6.1.3
   NAD+ + NADPH → NADH + NADP+  (cytosol)
   Genes: WP_092554061.1 or (WP_092551150.1 and WP_092551153.1)

17. Succinate dehyrdogenase
   FADH2 + Ubiquinone-8 → FAD + Ubiquinol-8  (cytosol)
   Genes: WP_092552512.1 and WP_092552515.1 and WP_092552518.1 and WP_092552521.1

18. NAD(P) transhydrogenase, EC 1.6.1.1
   NADH [cytosol] + NADP+ [cytosol] + 2 H+ [extracellular space] → 2 H+ [cytosol] + NAD+ [cytosol] + NADPH [cytosol]
   Genes: WP_092551150.1 and WP_092551153.1

19. NAD(P) transhydrogenase (periplasm), EC 1.6.1.1
   NADH [cytosol] + NADP+ [cytosol] + 2 H+ [periplasm] → 2 H+ [cytosol] + NAD+ [cytosol] + NADPH [cytosol]
   Genes: WP_092551150.1 and WP_092551153.1

20. Thioredoxin reductase (NADPH), EC 1.8.1.9
   H+ + NADPH + Oxidized thioredoxin → NADP+ + Reduced thioredoxin  (cytosol)
   Genes: WP_092552177.1 or (WP_092549727.1 and WP_092552177.1)

21. Cytochrome oxidase bd (menaquinol-8: 2 protons) (periplasm)
   2 H+ [cytosol] + Menaquinol 8 [cytosol] + 0.5 O2 [cytosol] → H2O [cytosol] + Menaquinone 8 [cytosol] + 2 H+ [periplasm]
   Genes: WP_092552495.1 and WP_092552498.1

22. Formate Dehydrogenase (menaquinone-8: 2 protons), EC 1.2.2.1
   Formate [cytosol] + 3 H+ [cytosol] + Menaquinone 8 [cytosol] → CO2 [cytosol] + Menaquinol 8 [cytosol] + 2 H+ [extracellular space]
   Genes: WP_092553531.1 and WP_092553534.1 and WP_092553537.1

23. Formate Dehydrogenase (menaquinone-8) (periplasm)
   2 H+ [cytosol] + Menaquinone 8 [cytosol] + Formate [periplasm] → Menaquinol 8 [cytosol] + CO2 [periplasm] + H+ [periplasm]
   Genes: (WP_092553531.1 and WP_092553534.1) or (WP_092553531.1 and WP_092553534.1 and WP_092553537.1)

24. Formate Dehydrogenase (menaquinone-8) (periplasm), EC 1.2.2.1
   2 H+ [cytosol] + Menaquinone 8 [cytosol] + Formate [periplasm] → CO2 [cytosol] + Menaquinol 8 [cytosol] + H+ [periplasm]
   Genes: WP_092553531.1 and WP_092553534.1 and WP_092553537.1

25. L-Lactate dehydrogenase (menaquinone), EC 1.1.2.3
   L-Lactate + Menaquinone 8 → Menaquinol 8 + Pyruvate  (cytosol)
   Genes: WP_092547595.1

26. NADH dehydrogenase (menaquinone-8 & 0 protons)
   H+ + Menaquinone 8 + NADH → Menaquinol 8 + NAD+  (cytosol)
   Genes: WP_092549444.1

27. NADH dehydrogenase (menaquinone-8 & 3 protons) (periplasm), EC 1.6.5.3
   4 H+ [cytosol] + Menaquinone 8 [cytosol] + NADH [cytosol] → Menaquinol 8 [cytosol] + NAD+ [cytosol] + 3 H+ [periplasm]
   Genes: WP_045958195.1 and WP_092548857.1 and WP_092548860.1 and WP_092548863.1 and WP_092548866.1 and WP_092548869.1 and WP_092548873.1 and WP_092548876.1 and WP_092548879.1 and WP_092548882.1 and WP_092548886.1 and WP_092548889.1 and WP_092548950.1

28. NADH dehydrogenase (menaquinone-8 & 2 protons), EC 1.6.5.3
   3 H+ [cytosol] + Menaquinone 8 [cytosol] + NADH [cytosol] → Menaquinol 8 [cytosol] + NAD+ [cytosol] + 2 H+ [extracellular space]
   Genes: WP_045958195.1 and WP_092548857.1 and WP_092548860.1 and WP_092548863.1 and WP_092548866.1 and WP_092548869.1 and WP_092548873.1 and WP_092548876.1 and WP_092548879.1 and WP_092548882.1 and WP_092548886.1 and WP_092548889.1 and WP_092548950.1

29. Dimethyl sulfoxide reductase (Demethylmenaquinol 8) (periplasm)
   2-Demethylmenaquinol 8 [cytosol] + Dimethyl sulfoxide [periplasm] → 2-Demethylmenaquinone 8 [cytosol] + Dimethyl sulfide [periplasm] + H2O [periplasm]

30. NADH dehydrogenase (demethylmenaquinone-8 & 3 protons) (periplasm), EC 1.6.5.3
   2-Demethylmenaquinone 8 [cytosol] + 4 H+ [cytosol] + NADH [cytosol] → 2-Demethylmenaquinol 8 [cytosol] + NAD+ [cytosol] + 3 H+ [periplasm]
   Genes: WP_045958195.1 and WP_092548857.1 and WP_092548860.1 and WP_092548863.1 and WP_092548866.1 and WP_092548869.1 and WP_092548873.1 and WP_092548876.1 and WP_092548879.1 and WP_092548882.1 and WP_092548886.1 and WP_092548889.1 and WP_092548950.1

31. Tetrathionate Dehydrogenase Demethylmenaquinol 8 periplasm
   2-Demethylmenaquinol 8 [cytosol] + Tetrathionate [periplasm] → 2-Demethylmenaquinone 8 [cytosol] + 2 H+ [periplasm] + 2 Thiosulfate [periplasm]

32. NADH dehydrogenase (demethylmenaquinone-8 & 2.8 protons), EC 1.6.5.3
   2-Demethylmenaquinone 8 [cytosol] + 3.8 H+ [cytosol] + NADH [cytosol] → 2-Demethylmenaquinol 8 [cytosol] + NAD+ [cytosol] + 2.8 H+ [extracellular space]
   Genes: WP_045958195.1 and WP_092548857.1 and WP_092548860.1 and WP_092548863.1 and WP_092548866.1 and WP_092548869.1 and WP_092548873.1 and WP_092548876.1 and WP_092548879.1 and WP_092548882.1 and WP_092548886.1 and WP_092548889.1 and WP_092548950.1

33. Trimethylamine N-oxide reductase (demethylmenaquinol 8) (periplasm)
   2-Demethylmenaquinol 8 [cytosol] + H+ [periplasm] + Trimethylamine N-oxide [periplasm] → 2-Demethylmenaquinone 8 [cytosol] + H2O [periplasm] + Trimethylamine [periplasm]

34. NADH dehydrogenase (demethylmenaquinone-8 & 0 protons)
   2-Demethylmenaquinone 8 + H+ + NADH → 2-Demethylmenaquinol 8 + NAD+  (cytosol)
   Genes: WP_092549444.1

35. Fumarate reductase
   Fumarate + Ubiquinol-8 → Ubiquinone-8 + Succinate  (cytosol)
   Genes: WP_092548473.1 and WP_092548476.1 and WP_092548480.1 and WP_092548483.1

36. Succinate dehydrogenase (irreversible)
   Ubiquinone-8 + Succinate → Fumarate + Ubiquinol-8  (cytosol)
   Genes: WP_092552512.1 and WP_092552515.1 and WP_092552518.1 and WP_092552521.1

Subsystem: Oxidative Phosphorylation